Carbon fixation in photosynthetic organisms - Klebsiella michiganensis E718
KEGG pathway koe00710
Organism: Klebsiella michiganensis E718 (Prokaryotes > Bacteria > Enterobacteria > Klebsiella)
Derived from the reference map by orthology, which does not show that the pathway is active here.
Class: Metabolism > Energy metabolism

## CAM (Crassulacean acid metabolism), dark (module M00168, complete in this genome)
(1) Phosphoenolpyruvate + CO2 => Oxaloacetate. Orthophosphate + Oxaloacetate <=> H2O + Phosphoenolpyruvate + CO2 (R00345, EC 4.1.1.31). Catalysed by phosphoenolpyruvate carboxylase: A225_0110.
(2) Oxaloacetate => (S)-Malate. (S)-Malate + NAD+ <=> Oxaloacetate + NADH + H+ (R00342, EC 1.1.1.37). Catalysed by malate dehydrogenase: A225_5255.

## Reductive pentose phosphate cycle (Calvin cycle) (module M00165, partly present)
(1) CO2 + D-Ribulose 1,5-bisphosphate => 3-Phospho-D-glycerate. Reaction R00024. No gene is listed for this step.
(2) 3-Phospho-D-glycerate => 3-Phospho-D-glyceroyl phosphate. ATP + 3-Phospho-D-glycerate <=> ADP + 3-Phospho-D-glyceroyl phosphate (R01512, EC 2.7.2.3). Catalysed by phosphoglycerate kinase: A225_4957.
(3) 3-Phospho-D-glyceroyl phosphate => D-Glyceraldehyde 3-phosphate. D-Glyceraldehyde 3-phosphate + Orthophosphate + NAD+ <=> 3-Phospho-D-glyceroyl phosphate + NADH + H+ (R01061, EC 1.2.1.12). Catalysed by glyceraldehyde 3-phosphate dehydrogenase (phosphorylating): A225_2452, A225_2744, A225_2778.
(4) D-Glyceraldehyde 3-phosphate <=> Glycerone phosphate (R01015, EC 5.3.1.1). Catalysed by triosephosphate isomerase (TIM): A225_5679.
(5) D-Glyceraldehyde 3-phosphate + Glycerone phosphate => D-Fructose 1,6-bisphosphate. D-Fructose 1,6-bisphosphate <=> Glycerone phosphate + D-Glyceraldehyde 3-phosphate (R01068, EC 4.1.2.13). Catalysed by fructose-bisphosphate aldolase, class II: A225_0032, A225_4956, A225_5694, A225_5695; fructose-bisphosphate aldolase, class I: A225_3987.
(6) D-Fructose 1,6-bisphosphate => D-Fructose 6-phosphate. D-Fructose 1,6-bisphosphate + H2O <=> D-Fructose 6-phosphate + Orthophosphate (R00762, EC 3.1.3.11). Catalysed by fructose-1,6-bisphosphatase II: A225_5675; fructose-1,6-bisphosphatase I: A225_0497.
(7) D-Fructose 6-phosphate + D-Glyceraldehyde 3-phosphate <=> D-Erythrose 4-phosphate + D-Xylulose 5-phosphate (R01067, EC 2.2.1.1). Catalysed by transketolase: A225_1594, A225_1595, A225_1840, A225_1841, A225_2027, A225_2028, A225_2348, A225_4190, A225_4191, A225_4316, A225_4964.
(8) D-Erythrose 4-phosphate + Glycerone phosphate => Sedoheptulose 1,7-bisphosphate. Sedoheptulose 1,7-bisphosphate <=> Glycerone phosphate + D-Erythrose 4-phosphate (R01829, EC 4.1.2.13). Catalysed by fructose-bisphosphate aldolase, class II: A225_0032, A225_4956, A225_5694, A225_5695; fructose-bisphosphate aldolase, class I: A225_3987.
(9) From the product of step 7: D-Erythrose 4-phosphate + D-Fructose 6-phosphate => Sedoheptulose 7-phosphate + D-Glyceraldehyde 3-phosphate. Sedoheptulose 7-phosphate + D-Glyceraldehyde 3-phosphate <=> D-Erythrose 4-phosphate + D-Fructose 6-phosphate (R08575, EC 2.2.1.2). Catalysed by transaldolase: A225_0793, A225_2347.
(10) From the product of step 8: Sedoheptulose 1,7-bisphosphate => Sedoheptulose 7-phosphate. Reaction R01845. No gene is listed for this step.
(11) Sedoheptulose 7-phosphate + D-Glyceraldehyde 3-phosphate <=> D-Ribose 5-phosphate + D-Xylulose 5-phosphate (R01641, EC 2.2.1.1). Catalysed by transketolase: A225_1594, A225_1595, A225_1840, A225_1841, A225_2027, A225_2028, A225_2348, A225_4190, A225_4191, A225_4316, A225_4964.
(12) D-Ribose 5-phosphate <=> D-Ribulose 5-phosphate (R01056, EC 5.3.1.6). Catalysed by ribose 5-phosphate isomerase A: A225_4946; ribose 5-phosphate isomerase B: A225_0369, A225_2346.
(13) From the product of step 11: D-Xylulose 5-phosphate => D-Ribulose 5-phosphate. D-Ribulose 5-phosphate <=> D-Xylulose 5-phosphate (R01529, EC 5.1.3.1). Catalysed by ribulose-phosphate 3-epimerase: A225_5379.
(14) D-Ribulose 5-phosphate => D-Ribulose 1,5-bisphosphate. ATP + D-Ribulose 5-phosphate <=> ADP + D-Ribulose 1,5-bisphosphate (R01523, EC 2.7.1.19). Catalysed by phosphoribulokinase: A225_5362.

## Further reactions
* Oxaloacetate => Phosphoenolpyruvate. ATP + Oxaloacetate <=> ADP + Phosphoenolpyruvate + CO2 (R00341, EC 4.1.1.49). Catalysed by phosphoenolpyruvate carboxykinase (ATP): A225_3563, A225_5398.
* (S)-Malate <=> Pyruvate + CO2. (S)-Malate + NADP+ <=> Pyruvate + CO2 + NADPH + H+ (R00216, EC 1.1.1.40). Catalysed by malate dehydrogenase (oxaloacetate-decarboxylating)(NADP+): A225_4315.

## Modules complete in this genome
* CAM (Crassulacean acid metabolism), dark (M00168)
